pyrimidine deoxyribonucleotides dephosphorylation

Organism: Hordeum vulgare subsp. vulgare
Source: BarleyCyc enzyme list, placed on PMN pathways by enzyme name (computationally predicted pathway/genome database)

Identifier: PWY-7206
Pathway class: Metabolic Clusters; Pyrimidine Deoxyribonucleoside Degradation
Evidence in the reference record: experimental

Steps:
1. 5-hydroxy-CTP + H2O => 5-hydroxy-CMP + diphosphate + H+ (EC 3.6.1; RXN-14188)
   no enzyme is linked to this step in the database
2. dUTP + H2O => H+ + dUMP + diphosphate (EC 3.6.1.23, 3.6.1.9; DUTP-PYROP-RXN)
   enzyme: dUTP diphosphatase, encoded by HORVU.MOREX.r3.4HG0333750, HORVU.MOREX.r3.5HG0421570, HORVU.MOREX.r3.3HG0234080
3. dCTP + H2O => H+ + dCMP + diphosphate (EC 3.6.1.9, 3.6.1.12, 3.6.1.65; DCTP-PYROPHOSPHATASE-RXN)
   enzyme: dCTP pyrophosphohydrolase, encoded by HORVU.MOREX.r3.2HG0159790, HORVU.MOREX.r3.2HG0181610

Genes (5): HORVU.MOREX.r3.4HG0333750, HORVU.MOREX.r3.5HG0421570, HORVU.MOREX.r3.3HG0234080, HORVU.MOREX.r3.2HG0159790, HORVU.MOREX.r3.2HG0181610
